# A6JT87
Organism: Rattus norvegicus (translated from human by orthology)
Evidence: text mining, prediction, high-throughput screens or automatic expansion of pathway diagrams; not curated as such by hand
Identifier: A6JT87

Text-mined or predicted regulation:
Transcription factors without a cited paper, each regulates transcription of A6JT87: A6HRJ3, Mynn, Srebf2 [ReMap, DoRothEA confidence D]; E2f4 [ARACNe-GTEx, PAZAR, DoRothEA confidence D]; E2f6, Max, Myc, Tal1, Tbp [ENCODE-distal]; Egr1, Esr1, Ets1, Foxa1, Gata3, Hnf4a, Mitf, Tfap2c, Zfp263 [PAZAR, DoRothEA confidence D]; Rara [HOCOMOCO, ReMap, DoRothEA confidence C]